Pathway: RNA degradation - Shewanella oncorhynchi
KEGG pathway sog03018
Organism: Shewanella oncorhynchi (Prokaryotes > Bacteria > other Gammaproteobacteria > Shewanella)
Derived from the reference map by orthology, which does not show that the pathway is active here.
Class: Genetic Information Processing > Folding, sorting and degradation

Genes
* rppH (RA178_16230): RNA pyrophosphohydrolase [K08311; EC 3.6.1.-]
* rne (RA178_13905): ribonuclease E [K08300; EC 3.1.26.12]
* rhlB (RA178_19885): ATP-dependent RNA helicase RhlB [K03732; EC 5.6.2.7]
* eno (RA178_06055): phosphopyruvate hydratase [K01689; EC 4.2.1.11]
* pnp (RA178_05435): polyribonucleotide nucleotidyltransferase [K00962; EC 2.7.7.8]
* RA178_04240: DEAD/DEAH box helicase [K11927; EC 5.6.2.7]
* RA178_06485: DEAD/DEAH box helicase [K11927; EC 5.6.2.7]
* RA178_08000: DEAD/DEAH box helicase [K11927; EC 5.6.2.7]
* RA178_12500: DEAD/DEAH box helicase [K11927; EC 5.6.2.7]
* RA178_15735: DEAD/DEAH box helicase [K11927; EC 5.6.2.7]
* RA178_15895: DEAD/DEAH box helicase [K11927; EC 5.6.2.7]
* rnr (RA178_03465): ribonuclease R [K12573; EC 3.1.13.1]
* RA178_02985: DEAD/DEAH box helicase [K05592; EC 5.6.2.7]
* recQ (RA178_02085): DNA helicase RecQ [K03654; EC 5.6.2.4]
* RA178_11250: RecQ family ATP-dependent DNA helicase [K03654; EC 5.6.2.4]
* rho (RA178_19895): transcription termination factor Rho [K03628]
* dnaK (RA178_04945): molecular chaperone DnaK [K04043]
* groL (RA178_03175): chaperonin GroEL [K04077; EC 5.6.1.7]
* hfq (RA178_19005): RNA chaperone Hfq [K03666]
* ppk1 (RA178_13255): polyphosphate kinase 1 [K00937; EC 2.7.4.1]
* RA178_04135: polynucleotide adenylyltransferase PcnB [K00970; EC 2.7.7.19]
